Organism: Dentipellis fragilis. Proteins placed by automatic annotation (unreviewed entries).

Member: glutathione gamma-glutamate hydrolase (EC 3.4.19.13); gamma-glutamyltransferase (EC 2.3.2.2). Genes: EVG20_g2122 (A0A4Y9ZBV7)
  an S-substituted glutathione + H2O = an S-substituted L-cysteinylglycine + L-glutamate [RHEA:59468]
  an N-terminal (5-L-glutamyl)-[peptide] + an alpha-amino acid = 5-L-glutamyl amino acid + an N-terminal L-alpha-aminoacyl-[peptide] [RHEA:23904]
  glutathione + H2O = L-cysteinylglycine + L-glutamate [RHEA:28807]

Pathway: glutathione metabolism (sulfur metabolism) in Dentipellis fragilis.
